A KEGG organism pathway
Organism: Psychrobacillus sp. AK 1817 (Prokaryotes > Bacteria > Bacilli > Psychrobacillus)
Derived from the reference map by orthology, which does not show that the pathway is active here.

## Reaction sequence 1
Step 1: Palmitoyl-CoA => trans-Hexadec-2-enoyl-CoA. Palmitoyl-CoA + FAD <=> trans-Hexadec-2-enoyl-CoA + FADH2 (R01279, EC 1.3.8.7). Catalysed by acyl-CoA dehydrogenase: D0S48_07660.
Step 2: trans-Hexadec-2-enoyl-CoA <=> (S)-3-Hydroxyhexadecanoyl-CoA. (S)-3-Hydroxyhexadecanoyl-CoA <=> trans-Hexadec-2-enoyl-CoA + H2O (R04738, EC 4.2.1.17). Catalysed by enoyl-CoA hydratase: D0S48_01790; enoyl-CoA hydratase: D0S48_20190.
Step 3: (S)-3-Hydroxyhexadecanoyl-CoA <=> 3-Oxopalmitoyl-CoA. (S)-3-Hydroxyhexadecanoyl-CoA + NAD+ <=> 3-Oxopalmitoyl-CoA + NADH + H+ (R04737, EC 1.1.1.35). Catalysed by 3-hydroxyacyl-CoA dehydrogenase: D0S48_18615.
Step 4: 3-Oxopalmitoyl-CoA <=> Tetradecanoyl-CoA + Acetyl-CoA. Tetradecanoyl-CoA + Acetyl-CoA <=> CoA + 3-Oxopalmitoyl-CoA (R03991, EC 2.3.1.16). Catalysed by acetyl-CoA acyltransferase: D0S48_18620.
Step 5: Tetradecanoyl-CoA => trans-Tetradec-2-enoyl-CoA. Tetradecanoyl-CoA + FAD <=> trans-Tetradec-2-enoyl-CoA + FADH2 (R03990, EC 1.3.8.7). Catalysed by acyl-CoA dehydrogenase: D0S48_07660.
Step 6: trans-Tetradec-2-enoyl-CoA <=> (S)-3-Hydroxytetradecanoyl-CoA. (S)-3-Hydroxytetradecanoyl-CoA <=> trans-Tetradec-2-enoyl-CoA + H2O (R04740, EC 4.2.1.17). Catalysed by enoyl-CoA hydratase: D0S48_01790; enoyl-CoA hydratase: D0S48_20190.
Step 7: (S)-3-Hydroxytetradecanoyl-CoA <=> 3-Oxotetradecanoyl-CoA. (S)-3-Hydroxytetradecanoyl-CoA + NAD+ <=> 3-Oxotetradecanoyl-CoA + NADH (R04739, EC 1.1.1.35). Catalysed by 3-hydroxyacyl-CoA dehydrogenase: D0S48_18615.
Step 8: 3-Oxotetradecanoyl-CoA <=> Lauroyl-CoA + Acetyl-CoA. Lauroyl-CoA + Acetyl-CoA <=> CoA + 3-Oxotetradecanoyl-CoA (R03858, EC 2.3.1.16). Catalysed by acetyl-CoA acyltransferase: D0S48_18620.
Step 9: Lauroyl-CoA => 2-trans-Dodecenoyl-CoA. Lauroyl-CoA + FAD <=> 2-trans-Dodecenoyl-CoA + FADH2 (R03857, EC 1.3.8.7). Catalysed by acyl-CoA dehydrogenase: D0S48_07660.
Step 10: 2-trans-Dodecenoyl-CoA <=> (S)-3-Hydroxydodecanoyl-CoA. (S)-3-Hydroxydodecanoyl-CoA <=> 2-trans-Dodecenoyl-CoA + H2O (R04170, EC 4.2.1.17). Catalysed by enoyl-CoA hydratase: D0S48_01790; enoyl-CoA hydratase: D0S48_20190.
Step 11: (S)-3-Hydroxydodecanoyl-CoA <=> 3-Oxododecanoyl-CoA. (S)-3-Hydroxydodecanoyl-CoA + NAD+ <=> 3-Oxododecanoyl-CoA + NADH + H+ (R04741, EC 1.1.1.35). Catalysed by 3-hydroxyacyl-CoA dehydrogenase: D0S48_18615.
Step 12: 3-Oxododecanoyl-CoA <=> Decanoyl-CoA + Acetyl-CoA. Decanoyl-CoA + Acetyl-CoA <=> CoA + 3-Oxododecanoyl-CoA (R04742, EC 2.3.1.16). Catalysed by acetyl-CoA acyltransferase: D0S48_18620.
Step 13: Decanoyl-CoA => trans-Dec-2-enoyl-CoA. Decanoyl-CoA + FAD <=> trans-Dec-2-enoyl-CoA + FADH2 (R04754, EC 1.3.8.7). Catalysed by acyl-CoA dehydrogenase: D0S48_07660.
Step 14: trans-Dec-2-enoyl-CoA <=> (S)-Hydroxydecanoyl-CoA. (S)-Hydroxydecanoyl-CoA <=> trans-Dec-2-enoyl-CoA + H2O (R04744, EC 4.2.1.17). Catalysed by enoyl-CoA hydratase: D0S48_01790; enoyl-CoA hydratase: D0S48_20190.
Step 15: (S)-Hydroxydecanoyl-CoA <=> 3-Oxodecanoyl-CoA. (S)-Hydroxydecanoyl-CoA + NAD+ <=> 3-Oxodecanoyl-CoA + NADH + H+ (R04743, EC 1.1.1.35). Catalysed by 3-hydroxyacyl-CoA dehydrogenase: D0S48_18615.
Step 16: 3-Oxodecanoyl-CoA <=> Octanoyl-CoA + Acetyl-CoA. Octanoyl-CoA + Acetyl-CoA <=> CoA + 3-Oxodecanoyl-CoA (R03778, EC 2.3.1.16). Catalysed by acetyl-CoA acyltransferase: D0S48_18620.
Step 17: Octanoyl-CoA => trans-Oct-2-enoyl-CoA. Octanoyl-CoA + FAD <=> trans-Oct-2-enoyl-CoA + FADH2 (R03777, EC 1.3.8.7). Catalysed by acyl-CoA dehydrogenase: D0S48_07660.
Step 18: trans-Oct-2-enoyl-CoA <=> (S)-3-Hydroxyoctanoyl-CoA. (S)-3-Hydroxyoctanoyl-CoA <=> trans-Oct-2-enoyl-CoA + H2O (R04746, EC 4.2.1.17). Catalysed by enoyl-CoA hydratase: D0S48_01790; enoyl-CoA hydratase: D0S48_20190.
Step 19: (S)-3-Hydroxyoctanoyl-CoA <=> 3-Oxooctanoyl-CoA. (S)-3-Hydroxyoctanoyl-CoA + NAD+ <=> 3-Oxooctanoyl-CoA + NADH + H+ (R04745, EC 1.1.1.35). Catalysed by 3-hydroxyacyl-CoA dehydrogenase: D0S48_18615.
Step 20: 3-Oxooctanoyl-CoA <=> Hexanoyl-CoA + Acetyl-CoA. Hexanoyl-CoA + Acetyl-CoA <=> CoA + 3-Oxooctanoyl-CoA (R04747, EC 2.3.1.16). Catalysed by acetyl-CoA acyltransferase: D0S48_18620.
Step 21: Hexanoyl-CoA => trans-Hex-2-enoyl-CoA. Hexanoyl-CoA + FAD <=> trans-Hex-2-enoyl-CoA + FADH2 (R04751, EC 1.3.8.1, 1.3.8.7). Catalysed by butyryl-CoA dehydrogenase: D0S48_09090; acyl-CoA dehydrogenase: D0S48_07660.
Step 22: trans-Hex-2-enoyl-CoA <=> (S)-Hydroxyhexanoyl-CoA. (S)-Hydroxyhexanoyl-CoA <=> trans-Hex-2-enoyl-CoA + H2O (R04749, EC 4.2.1.17). Catalysed by enoyl-CoA hydratase: D0S48_01790.
Step 23: (S)-Hydroxyhexanoyl-CoA <=> 3-Oxohexanoyl-CoA. (S)-Hydroxyhexanoyl-CoA + NAD+ <=> 3-Oxohexanoyl-CoA + NADH + H+ (R04748, EC 1.1.1.35). Catalysed by 3-hydroxyacyl-CoA dehydrogenase: D0S48_18615.
Step 24: 3-Oxohexanoyl-CoA <=> Butanoyl-CoA + Acetyl-CoA. Acetyl-CoA + Butanoyl-CoA <=> CoA + 3-Oxohexanoyl-CoA (R01177, EC 2.3.1.16, 2.3.1.9). Catalysed by acetyl-CoA C-acetyltransferase: D0S48_04010, D0S48_09105, D0S48_15650; acetyl-CoA acyltransferase: D0S48_18620.
Step 25: Butanoyl-CoA => Crotonoyl-CoA. Butanoyl-CoA + FAD <=> FADH2 + Crotonoyl-CoA (R01175, EC 1.3.8.1, 1.3.8.7). Catalysed by butyryl-CoA dehydrogenase: D0S48_09090; acyl-CoA dehydrogenase: D0S48_07660.
Step 26: Crotonoyl-CoA <=> (S)-3-Hydroxybutanoyl-CoA. (S)-3-Hydroxybutanoyl-CoA <=> Crotonoyl-CoA + H2O (R03026, EC 4.2.1.17). Catalysed by enoyl-CoA hydratase: D0S48_01790; enoyl-CoA hydratase: D0S48_20190.
Step 27: (S)-3-Hydroxybutanoyl-CoA <=> Acetoacetyl-CoA. (S)-3-Hydroxybutanoyl-CoA + NAD+ <=> Acetoacetyl-CoA + NADH + H+ (R01975, EC 1.1.1.35). Catalysed by 3-hydroxyacyl-CoA dehydrogenase: D0S48_18615.
Step 28: Acetoacetyl-CoA <=> Acetyl-CoA. 2 Acetyl-CoA <=> CoA + Acetoacetyl-CoA (R00238, EC 2.3.1.16, 2.3.1.9). Catalysed by acetyl-CoA C-acetyltransferase: D0S48_04010, D0S48_09105, D0S48_15650; acetyl-CoA acyltransferase: D0S48_18620.

## Further reactions
Hexadecanoic acid <=> Palmitoyl-CoA. ATP + Hexadecanoic acid + CoA <=> AMP + Palmitoyl-CoA + Diphosphate (R01280, EC 6.2.1.3). Catalysed by long-chain-fatty-acid---CoA ligase: D0S48_07650, D0S48_10650, D0S48_17650, D0S48_20180.
Primary alcohol <=> Aldehyde. Primary alcohol + NAD+ <=> Aldehyde + NADH + H+ (R00623, EC 1.1.1.1). Catalysed by S-(hydroxymethyl)glutathione dehydrogenase / alcohol dehydrogenase: D0S48_06465, D0S48_16985.
Aldehyde <=> Fatty acid. Aldehyde + NAD+ + H2O <=> Fatty acid + NADH + H+ (R00631, EC 1.2.1.3). Catalysed by aldehyde dehydrogenase (NAD+): D0S48_01800, D0S48_06620, D0S48_07765.

Name of this pathway: Fatty acid degradation - Psychrobacillus sp. AK 1817
KEGG pathway psyh00071
Class: Metabolism > Lipid metabolism

## Modules complete in this genome
beta-Oxidation, acyl-CoA synthesis (M00086)
beta-Oxidation (M00087)
